Methionine biosynthesis in Geobacillus kaustophilus HTA426

Genome GCF_000009785.1 (Bacilli); 7 of 10 orthologous groups present.

- ThrA, Homoserine dehydrogenase (COG0460; EC 1.1.1.3): GK_RS15210 (WP_011232434.1, 432 aa)
- MetA, Homoserine O-succinyltransferase (COG1897; EC 2.3.1.46): GK_RS09360 (WP_011231279.1, 302 aa)
- MetC, Cystathionine gamma-synthase (COG0626; EC 2.5.1.48): GK_RS04830 (WP_011230367.1, 367 aa), GK_RS04835 (WP_011230368.1, 393 aa), GK_RS13060 (WP_011232018.1, 377 aa)
- MET17, O-acetylhomoserine sulfhydrylase (COG2873; EC 2.5.1.49): GK_RS01910 (WP_011229793.1, 434 aa)
- MetH1, Methionine synthase I (cobalamin-dependent), methyltransferase domain (COG0646; EC 2.1.1.13): GK_RS04115 (WP_011230219.1, 1136 aa), GK_RS04120 (WP_011230220.1, 615 aa)
- MetH2, Methionine synthase I, cobalamin-binding domain (COG1410; EC 2.1.1.13): GK_RS04115 (WP_011230219.1, 1136 aa)
- MetK, S-adenosylmethionine synthetase (COG0192; EC 2.5.1.6): GK_RS14565 (WP_011232321.1, 403 aa)
Not found in this genome: MET2 (COG2021), MetE (COG0620), MetK2 (COG1812)
